Glutathione metabolism in Saliterribacillus persicus

Class: Sulfur metabolism. Proteins placed by automatic annotation (unreviewed entries).

Member: gamma-glutamyltransferase (EC 2.3.2.2); glutathione gamma-glutamate hydrolase (EC 3.4.19.13). Genes: DFR57_107224 (A0A368XUX7)
  an N-terminal (5-L-glutamyl)-[peptide] + an alpha-amino acid = 5-L-glutamyl amino acid + an N-terminal L-alpha-aminoacyl-[peptide] [RHEA:23904]
  glutathione + H2O = L-cysteinylglycine + L-glutamate [RHEA:28807]
  an S-substituted glutathione + H2O = an S-substituted L-cysteinylglycine + L-glutamate [RHEA:59468]
